Cell wall organisation > Casparian strip formation > SCHENGEN (SGN) signal transduction chain
Glycine max, MapMan bin assignment (MapMan store resource 533)

Identifier: 21.10.1
Parent bin: Cell wall organisation > Casparian strip formation
Child terms with annotated genes: Cell wall organisation > Casparian strip formation > SCHENGEN (SGN) signal transduction chain > regulatory peptide (CIF1/2) (4); Cell wall organisation > Casparian strip formation > SCHENGEN (SGN) signal transduction chain > peptide sulfotransferase (SGN2) (1); Cell wall organisation > Casparian strip formation > SCHENGEN (SGN) signal transduction chain > CIF-peptide receptor kinase (SGN3) (7); Cell wall organisation > Casparian strip formation > SCHENGEN (SGN) signal transduction chain > receptor-like protein kinase (SGN1) (3); Cell wall organisation > Casparian strip formation > SCHENGEN (SGN) signal transduction chain > respiratory burst NADPH oxidase (SGN4) (4)

Cell wall organisation > Casparian strip formation > SCHENGEN (SGN) signal transduction chain > regulatory peptide (CIF1/2) (4):
glyma.06g010000, glyma.08g235100, glyma.12g235600, LOC100500603

Cell wall organisation > Casparian strip formation > SCHENGEN (SGN) signal transduction chain > peptide sulfotransferase (SGN2) (1):
- LOC100810026 (protein-tyrosine sulfotransferase)

Cell wall organisation > Casparian strip formation > SCHENGEN (SGN) signal transduction chain > CIF-peptide receptor kinase (SGN3) (7):
- LOC100802757 (LRR receptor-like serine/threonine-protein kinase GSO1)
- LOC100797153 (LRR receptor-like serine/threonine-protein kinase GSO1)
- LOC100801889 (LRR receptor-like serine/threonine-protein kinase GSO1)
- LOC100818792 (LRR receptor-like serine/threonine-protein kinase GSO1)
- LOC100819046 (LRR receptor-like serine/threonine-protein kinase GSO1)
- LOC100779315 (LRR receptor-like serine/threonine-protein kinase GSO1)
- LOC100785174 (LRR receptor-like serine/threonine-protein kinase GSO1)

Cell wall organisation > Casparian strip formation > SCHENGEN (SGN) signal transduction chain > receptor-like protein kinase (SGN1) (3):
LOC100820300 LOC100814241 LOC100804970

Cell wall organisation > Casparian strip formation > SCHENGEN (SGN) signal transduction chain > respiratory burst NADPH oxidase (SGN4) (4):
- LOC100805517 (respiratory burst oxidase homolog protein A)
- LOC100801077 (respiratory burst oxidase homolog protein A)
- LOC100781551 (respiratory burst oxidase homolog protein A)
- LOC100775988 (respiratory burst oxidase homolog protein A)
